Organism: Tomitella fengzijianii. Proteins placed by automatic annotation (unreviewed entries).

Sub-pathway: (S)-dihydroorotate from bicarbonate
Step 1 of 3: carbamoyl-phosphate synthase (glutamine-hydrolyzing) (EC 6.3.5.5); glutaminase (EC 3.5.1.2). Genes: carA (FO059_09155, A0A516X479)
  hydrogencarbonate + L-glutamine + 2 ATP + H2O = carbamoyl phosphate + L-glutamate + 2 ADP + phosphate + 2 H(+) [RHEA:18633]
  L-glutamine + H2O = L-glutamate + NH4(+) [RHEA:15889]
Step 1 of 3: carbamoyl-phosphate synthase (glutamine-hydrolyzing) (EC 6.3.5.5); carbamoyl-phosphate synthase (ammonia) (EC 6.3.4.16). Genes: carB (FO059_09150, A0A516X314)
  hydrogencarbonate + L-glutamine + 2 ATP + H2O = carbamoyl phosphate + L-glutamate + 2 ADP + phosphate + 2 H(+) [RHEA:18633]
  hydrogencarbonate + NH4(+) + 2 ATP = carbamoyl phosphate + 2 ADP + phosphate + 2 H(+) [RHEA:18029]
Step 2 of 3: aspartate carbamoyltransferase (EC 2.1.3.2). Genes: pyrB (FO059_09170, A0A516X361)
  carbamoyl phosphate + L-aspartate = N-carbamoyl-L-aspartate + phosphate + H(+) [RHEA:20013]
Step 3 of 3: dihydroorotase (EC 3.5.2.3). Genes: pyrC (FO059_09165, A0A516X311)
  (S)-dihydroorotate + H2O = N-carbamoyl-L-aspartate + H(+) [RHEA:24296]

Sub-pathway: orotate from (S)-dihydroorotate (quinone route)
Step 1 of 1: dihydroorotate dehydrogenase (quinone) (EC 1.3.5.2). Genes: pyrD (FO059_08765, A0A516X7Z8)
  (S)-dihydroorotate + a quinone = orotate + a quinol [RHEA:30187]

Sub-pathway: UMP from orotate
Step 1 of 2: orotate phosphoribosyltransferase (EC 2.4.2.10). Genes: pyrE (FO059_15380, A0A516X5V2)
  orotidine 5'-phosphate + diphosphate = orotate + 5-phospho-alpha-D-ribose 1-diphosphate [RHEA:10380]
Step 2 of 2: orotidine-5'-phosphate decarboxylase (EC 4.1.1.23). Genes: pyrF (FO059_09145, A0A516X2Z9)
  orotidine 5'-phosphate + H(+) = UMP + CO2 [RHEA:11596]

Pathway: UMP biosynthesis via de novo pathway (pyrimidine metabolism) in Tomitella fengzijianii.
